One subsystem of Gut microbiome atlas model msp_1296c, a genome-scale metabolic model of unclassified Ruminococcaceae (metagenomic species pangenome msp_1296c): 22 reactions.
The model file names no subsystems; reactions are grouped by the subsystem or pathway that their identifiers have in BiGG, VMH, KEGG or MetaCyc, so a group may be only a fragment of its pathway.

1. UDPglucose 4-epimerase, EC 5.1.3.2
   UDP-glucose <-> UDP-galactose  (cytosol)

2. UDP-D-galactopyranose furanomutase, EC 5.4.99.9
   UDP-galactose <-> UDP-D-galacto-1,4-furanose  (cytosol)

3. Galactosylglycerol galactohydrolase, EC 3.2.1.22
   H2O + Galactosylglycerol -> Glycerol + Galactose  (cytosol)

4. ATP:D-galactose 1-phosphotransferase, EC 2.7.1.6
   ATP + Galactose -> ADP + D-Galactose 1-phosphate  (cytosol)

5. D-Galactose:NAD+ 1-oxidoreductase, EC 1.1.1.21
   NADH + H+ + Galactose <-> NAD + Dulcose  (cytosol)

6. Protein-N(pai)-phosphohistidine:sugar N(pai)-phosphotransferase, EC 2.7.1.69
   H+ + Dulcose + Protein N-pros-phosphohistidine -> Galactitol 1-phosphate + Protein histidine  (cytosol)

7. D-Galactose:NADP+ 1-oxidoreductase, EC 1.1.1.21
   NADPH + H+ + Galactose <-> NADP + Dulcose  (cytosol)

8. 1-alpha-D-Galactosyl-myo-inositol galactohydrolase, EC 3.2.1.22
   H2O + Galactinol -> Galactose + L-Inositol  (cytosol)

9. Epimelibiose galactohydrolase, EC 3.2.1.22
   H2O + Epimelibiose -> Galactose + D-Mannose  (cytosol)

10. Melibiitol galactohydrolase, EC 3.2.1.22
   H2O + Melibiitol -> Galactose + Sorbitol  (cytosol)

11. D-Galactonate hydro-lyase, EC 4.2.1.6
   D-Galactonate -> H2O + 2-Dehydro-3-deoxy-D-galactonate  (cytosol)

12. ATP:D-tagatose-6-phosphate 1-phosphotransferase, EC 2.7.1.11, 2.7.1.144, 2.7.1.145, 2.7.1.56
   ATP + D-Tagatose 6-phosphate -> ADP + D-Tagatose 1,6-biphosphate  (cytosol)

13. D-Tagatose 1,6-bisphosphate triosephosphate lyase, EC 4.1.2.40
   D-Tagatose 1,6-biphosphate <-> Glycerone-phosphate + Glyceraldehyde3-phosphate  (cytosol)

14. ITP:D-Tagatose 6-phosphate 1-phosphotransferase, EC 2.7.1.11
   ITP + D-Tagatose 6-phosphate <-> IDP + D-Tagatose 1,6-biphosphate  (cytosol)

15. CTP:D-Tagatose 6-phosphate 1-phosphotransferase, EC 2.7.1.11
   CTP + D-Tagatose 6-phosphate -> CDP + D-Tagatose 1,6-biphosphate  (cytosol)

16. UTP:D-Tagatose 6-phosphate 1-phosphotransferase, EC 2.7.1.11
   UTP + D-Tagatose 6-phosphate -> UDP + D-Tagatose 1,6-biphosphate  (cytosol)

17. a-galactosidase (stachyose), EC 3.2.1.22
   H2O + Stachyose -> Galactose + Melitose  (cytosol)

18. Raffinose galactohydrolase, EC 3.2.1.22
   H2O + Melitose -> Sucrose + Galactose  (cytosol)

19. rxn03838, EC 3.2.1.22
   H2O + Manninotriose -> Galactose + Melibiose  (cytosol)

20. alpha-D-Glucoside glucohydrolase, EC 3.2.1.20, 3.2.1.22
   H2O + Melibiose -> D-Glucose + Galactose  (cytosol)

21. Protein-N(pai)-phosphohistidine:N-Acetyl-D-galactosamine, EC 2.7.1.69
   H+ + N-Acetyl-D-chondrosamine + Protein N-pros-phosphohistidine -> N-Acetyl-D-galactosamine 6-phosphate + Protein histidine  (cytosol)

22. Protein-N(pai)-phosphohistidine:D-Galactosamine, EC 2.7.1.69
   H+ + D-Chondrosamine + Protein N-pros-phosphohistidine -> D-Galactosamine 6-phosphate + Protein histidine  (cytosol)

Subsystem: Galactose metabolism